Organism: Tripterygium wilfordii
Source: MapMan bin assignment (PLAZA 5.0)

Genes assigned to this bin (1):
- TWI75G0114

MapMan bin: Carbohydrate metabolism > starch metabolism > granule initiation > initiation factor (PTST2)
Identifier: 3.2.1.1
Parent bin: Carbohydrate metabolism > starch metabolism > granule initiation
